# Protein homeostasis > ubiquitin-proteasome system > membrane-associated protein degradation > ER-associated protein degradation (ERAD) > delivery to proteasome > ubiquitin-proteasome shuttle factor (DDI1)

Organism: Cucumis sativus
Source: MapMan bin assignment (MapMan store resource 536)

Genes assigned to this bin (1):
- csav3_7g021370

Identifier: 19.2.4.2.4.2
Parent bin: Protein homeostasis > ubiquitin-proteasome system > membrane-associated protein degradation > ER-associated protein degradation (ERAD) > delivery to proteasome
